APOD: predicted functional interactions
Reactome functional interaction network. Organism: Homo sapiens.

- APOD has a predicted functional interaction (classifier score) with APOA1 (0.89).